One subsystem of Gut microbiome atlas model msp_1666, a genome-scale metabolic model of [Mollicutes] bacterium Phil14 (metagenomic species pangenome msp_1666): 18 reactions.
The model file names no subsystems; reactions are grouped by the subsystem or pathway that their identifiers have in BiGG, VMH, KEGG or MetaCyc, so a group may be only a fragment of its pathway.

- ATP + H+ + L-Tyrosine + tRNA(Tyr) -> PPi + AMP + L-Tyrosyl-tRNA(Tyr) in the cytosol. L-Tyrosine:tRNA(Tyr) ligase (AMP-forming) (EC 6.1.1.1), no gene assigned.
- ATP + L-Alanine + H+ + tRNA(Ala) -> PPi + AMP + L-Alanyl-tRNA in the cytosol. L-Alanine:tRNA(Ala) ligase (AMP-forming) (EC 6.1.1.7), no gene assigned.
- ATP + L-Arginine + H+ + tRNA(Arg) -> PPi + AMP + L-Arginyl-tRNA in the cytosol. L-Arginine:tRNA(Arg) ligase (AMP-forming) (EC 6.1.1.19), no gene assigned.
- ATP + H+ + L-Asparagine + tRNA(Asn) -> PPi + AMP + Asn-tRNA(Asn) in the cytosol. L-Asparagine:tRNA(Asn) ligase (AMP-forming) (EC 6.1.1.22), no gene assigned.
- ATP + H+ + L-Cysteine + tRNA(Cys) -> PPi + AMP + L-Cysteinyl-tRNA(Cys) in the cytosol. L-Cysteine:tRNA(Cys) ligase (AMP-forming) (EC 6.1.1.16), no gene assigned.
- ATP + L-Glutamine + H+ + tRNA(Gln) -> PPi + AMP + Gln-tRNA(Gln) in the cytosol. L-Glutamine:tRNA(Gln) ligase (AMP-forming) (EC 6.1.1.18), no gene assigned.
- ATP + Glycine + H+ + tRNA(Gly) -> PPi + AMP + Glycyl-tRNA(Gly) in the cytosol. Glycine:tRNA(Gly) ligase (AMP-forming) (EC 6.1.1.14), no gene assigned.
- ATP + H+ + L-Histidine + tRNA(His) -> PPi + AMP + L-Histidyl-tRNA(His) in the cytosol. L-Histidine:tRNA(His) ligase (AMP-forming) (EC 6.1.1.21), no gene assigned.
- ATP + H+ + L-Isoleucine + tRNA(Ile) -> PPi + AMP + L-Isoleucyl-tRNA(Ile) in the cytosol. L-Isoleucine:tRNA(Ile) ligase (AMP-forming) (EC 6.1.1.5), no gene assigned.
- ATP + H+ + L-Leucine + tRNA(Leu) -> PPi + AMP + L-Leucyl-tRNA in the cytosol. L-Leucine:tRNA(Leu) ligase (AMP-forming) (EC 6.1.1.4), no gene assigned.
- ATP + L-Methionine + H+ + tRNA(Met) -> PPi + AMP + L-Methionyl-tRNA in the cytosol. L-Methionine:tRNAMet ligase (AMP-forming) (EC 6.1.1.10), no gene assigned.
- ATP + L-Phenylalanine + H+ + tRNA(Phe) -> PPi + AMP + L-Phenylalanyl-tRNA(Phe) in the cytosol. L-Phenylalanine:tRNA(Ala) ligase (AMP-forming) (EC 6.1.1.20), no gene assigned.
- ATP + H+ + L-Proline + tRNA(Pro) -> PPi + AMP + L-Prolyl-tRNA(Pro) in the cytosol. L-Proline:tRNA(Pro) ligase (AMP-forming) (EC 6.1.1.15), no gene assigned.
- ATP + L-Serine + tRNA(Ser) -> PPi + AMP + L-Seryl-tRNA(Ser) in the cytosol. L-Serine:tRNA(Ser) ligase (AMP-forming) (EC 6.1.1.11), no gene assigned.
- ATP + L-Threonine + tRNA(Thr) -> PPi + AMP + L-Threonyl-tRNA(Thr) in the cytosol. L-Threonine:tRNA(Thr) ligase (AMP-forming) (EC 6.1.1.3), no gene assigned.
- ATP + L-Tryptophan + H+ + tRNA(Trp) -> PPi + AMP + L-Tryptophanyl-tRNA(Trp) in the cytosol. L-Tryptophan -tRNA(Trp) ligase (AMP-forming) (EC 6.1.1.2), no gene assigned.
- ATP + H+ + L-Valine + tRNA(Val) -> PPi + AMP + L-Valyl-tRNA(Val) in the cytosol. L-Valine:tRNAVal ligase (AMP-forming) (EC 6.1.1.9), no gene assigned.
- ATP + L-Aspartate + H+ + tRNA(Asp) -> PPi + AMP + L-Aspartyl-tRNA(Asp) in the cytosol. L-Aspartate:tRNA(Asp) ligase (AMP-forming) (EC 6.1.1.12, 6.1.1.23), no gene assigned.

Subsystem: Aminoacyl-tRNA biosynthesis